Organism: Roseimaritima ulvae UC8, genome GCF_008065135.1 (Planctomycetota); 7 of 8 orthologous groups of one pathway present.

- UbiE, Ubiquinone/menaquinone biosynthesis C-methylase UbiE/MenG (COG2226): UC8_RS02975 (WP_068142737.1, 263 aa), UC8_RS03025 (WP_068142747.1, 248 aa), UC8_RS06065 (WP_068138604.1, 245 aa), UC8_RS07825 (WP_068133161.1, 391 aa), UC8_RS09300 (WP_238388834.1, 298 aa), UC8_RS09395 (WP_261340581.1, 231 aa), UC8_RS13305 (WP_084426313.1, 234 aa), UC8_RS17915 (WP_068132489.1, 231 aa), UC8_RS18465 (WP_068135351.1, 255 aa), UC8_RS19300 (WP_238388844.1, 270 aa), UC8_RS20650 (WP_068136563.1, 278 aa), UC8_RS20770 (WP_068136619.1, 225 aa), UC8_RS22720 (WP_068140842.1, 322 aa), UC8_RS24840 (WP_168215733.1, 252 aa), UC8_RS28910 (WP_068135808.1, 261 aa), UC8_RS29610 (WP_068136587.1, 230 aa), UC8_RS29950 (WP_162276042.1, 421 aa)
- CypX, Cytochrome P450 (COG2124; EC 1.14.14.46): UC8_RS00955 (WP_084426806.1, 453 aa), UC8_RS16370 (WP_068133643.1, 419 aa)
  a C2-C8-saturated long-chain fatty acyl-[ACP] + 2 reduced [flavodoxin] + 3 O2 = 6-carboxyhexanoyl-[ACP] + a fatty aldehyde + 2 oxidized [flavodoxin] + 3 H2O + 3 H(+)
- BioF, 7-keto-8-aminopelargonate synthetase (COG0156; EC 2.3.1.47): UC8_RS11085 (WP_068142546.1, 394 aa), UC8_RS19290 (WP_084427560.1, 1134 aa), UC8_RS21920 (WP_238388569.1, 404 aa)
  6-carboxyhexanoyl-[ACP] + L-alanine + H(+) = (8S)-8-amino-7-oxononanoate + holo-[ACP] + CO2
- BioA, Adenosylmethionine-8-amino-7-oxononanoate aminotransferase (COG0161; EC 2.6.1.62): UC8_RS14875 (WP_238388670.1, 441 aa)
  (8S)-8-amino-7-oxononanoate + S-adenosyl-L-methionine = S-adenosyl-4-methylsulfanyl-2-oxobutanoate + (7R,8S)-7,8-diammoniononanoate
- BioD, Dethiobiotin synthetase (COG0132; EC 6.3.3.3): UC8_RS09985 (WP_068140052.1, 232 aa)
  (7R,8S)-7,8-diammoniononanoate + CO2 + ATP = (4R,5S)-dethiobiotin + ADP + phosphate + 3 H(+)
- BioB, Biotin synthase (COG0502; EC 2.8.1.6): UC8_RS17425 (WP_068134994.1, 343 aa)
  (4R,5S)-dethiobiotin + (sulfur carrier)-SH + 2 reduced [2Fe-2S]-[ferredoxin] + 2 S-adenosyl-L-methionine = (sulfur carrier)-H + biotin + 2 5'-deoxyadenosine + 2 L-methionine + 2 oxidized [2Fe-2S]-[ferredoxin]
- BirA2, Biotin-protein ligase (COG0340; EC 6.3.4.15): UC8_RS16715 (WP_068133491.1, 280 aa)
  biotin + L-lysyl-[protein] + ATP = N(6)-biotinyl-L-lysyl-[protein] + AMP + diphosphate + H(+)
Not found in this genome: BioW (COG1424)

Pathway or system: Biotin biosynthesis.
